(R)-mevalonate biosynthesis in Eremomyces bilateralis CBS 781.70

Class: Metabolic intermediate biosynthesis. Proteins placed by automatic annotation (unreviewed entries).

Sub-pathway: (R)-mevalonate from acetyl-CoA
Step 3 of 3: hydroxymethylglutaryl-CoA reductase (NADPH) (EC 1.1.1.34). Genes: P152DRAFT_460052 (A0A6G1FYX3)
  (R)-mevalonate + 2 NADP(+) + CoA = (3S)-3-hydroxy-3-methylglutaryl-CoA + 2 NADPH + 2 H(+) [RHEA:15989]
